Basal transcription factors - Antrostomus carolinensis (chuck-will's-widow)
KEGG pathway acar03022
Organism: Antrostomus carolinensis (chuck-will's-widow) (Eukaryotes > Animals > Birds > other Neoaves)
Derived from the reference map by orthology, which does not show that the pathway is active here.
Only part of this genome's gene assignments is listed here.
Class: Genetic Information Processing > Transcription

Genes:
TBPL1 (104521693): transcription initiation factor TFIID TATA-box-binding protein [K03120]
104526537: transcription initiation factor TFIID TATA-box-binding protein [K03120]
TBP (104528002): transcription initiation factor TFIID TATA-box-binding protein [K03120]
GTF2I (104529096): general transcription factor II-I [K03121]
104521946: transcription initiation factor TFIIA large subunit [K03122]
GTF2A1L (104526746): transcription initiation factor TFIIA large subunit [K03122]
GTF2A2 (104519845): transcription initiation factor TFIIA small subunit [K03123]
GTF2B (104532740): transcription initiation factor TFIIB [K03124]
104518047: transcription initiation factor TFIID subunit 1 [K03125; EC 2.3.1.48, 2.7.11.1]
TAF12 (104519700): transcription initiation factor TFIID subunit 12 [K03126]
TAF13 (104518714): transcription initiation factor TFIID subunit 13 [K03127]
TAF2 (104530996): transcription initiation factor TFIID subunit 2 isoform X1 [K03128]
TAF4 (104524332): transcription initiation factor TFIID subunit 4 [K03129]
TAF4B (104525774): transcription initiation factor TFIID subunit 4B [K03129]
TAF5 (104518374): transcription initiation factor TFIID subunit 5 [K03130]
TAF5L (104532809): TAF5-like RNA polymerase II p300\/CBP-associated factor-associated factor 65 kDa subunit 5L isoform X1 [K03130]
104525804: TAF6-like RNA polymerase II p300\/CBP-associated factor-associated factor 65 kDa subunit 6L [K03131]
104526286: transcription initiation factor TFIID subunit 7 [K03132]
GTF2E1 (104520772): transcription initiation factor TFIIE subunit alpha [K03136]
104528141: transcription initiation factor TFIIE subunit alpha [K03136]
GTF2E2 (104530876): transcription initiation factor TFIIE subunit beta [K03137]
GTF2H1 (104523200): transcription initiation factor TFIIH subunit 1 [K03141]
104526775: transcription initiation factor TFIIH subunit 2 [K03142]
GTF2H3 (104518872): transcription initiation factor TFIIH subunit 3 [K03143]
CCNH (104517766): cyclin H [K06634]
MNAT1 (104517492): CDK-activating kinase assembly factor MAT1 [K10842]
ERCC3 (104530715): DNA excision repair protein ERCC-3 [K10843; EC 5.6.2.4]
GTF2H5 (104520307): TFIIH basal transcription factor complex TTD-A subunit [K10845]
TAF8 (104529231): transcription initiation factor TFIID subunit 8 [K14649]
TAF3 (104528109): transcription initiation factor TFIID subunit 3 [K14650]
104517991: transcription initiation factor TFIID subunit 15 [K14651]
